LOC101500635 targets
Cicer arietinum, PlantRegMap

Method: promoter scan with the factor's binding motif, no further support

Genes with the motif in their promoter (167):
LOC101502225, LOC101496111, LOC101508037, LOC101512120, LOC101496618, LOC101493297, LOC101496876, LOC101506516, LOC101506890, LOC101502977, LOC105851561, LOC101503309, LOC101497629, LOC101501632, LOC101511796, LOC101505628, LOC101502009, LOC101512828, LOC101505988, LOC101510509, LOC101498226, LOC101513868, LOC101488595, LOC101502984, LOC101513819,
LOC101514481, LOC101512562, LOC101488985, LOC101494516, LOC101495403, LOC101508021, LOC105853040, LOC101507936, TRNAW-CCA, LOC101510024, LOC101504931, LOC101499372, LOC101498831, LOC101507820, LOC101512517, LOC101513948, LOC101515404, LOC101490068, LOC105852091, LOC101492166, LOC101490960, LOC101493592, LOC101493922, LOC101503961, LOC101508945,
LOC101498314, LOC105851281, LOC101492215, LOC101506918, LOC101496453, TRNAS-CGA, LOC105852921, LOC101511217, LOC101501805, LOC101514859, LOC101499863, LOC101503828, LOC101493635, LOC101510879, LOC101495800, LOC101508132, LOC101499288, LOC101496018, LOC105851370, LOC105851466, LOC101505307, LOC101503294, LOC101491467, LOC101504289, LOC101510229,
LOC101506749, LOC101501880, LOC101499684, LOC101508264, LOC101491911, LOC101494298, LOC101497420, LOC101493515, LOC101501131, LOC101491520, LOC101515338, LOC101507204, LOC101505833, LOC105852537, LOC101514190, LOC101502037, LOC101512389, LOC101499731, LOC101500632, LOC101508938, LOC101498840, LOC101511343, LOC101512569, TRNAA-UGC, LOC101505704,
LOC105852114, LOC101503809, LOC101488894, LOC101509244, LOC101496282, LOC101507563, LOC101509211, LOC101498503, LOC101505257, LOC101489001, LOC101488735, LOC101507006, LOC101507444, LOC105852200, LOC101490524, LOC105852306, LOC101514571, LOC101509105, LOC101511984, LOC101488837, LOC101498403, LOC101510578, LOC101514948, LOC101502544, LOC101509742,
LOC101490771, LOC105852438, LOC101514710, LOC101511170, LOC101512193, UGT79B26, LOC101503636, LOC101505503, LOC101499483, LOC101515235, LOC105852560, LOC101504603, LOC101504363, LOC101509841, LOC101498983, LOC101513188, LOC101494530, LOC101512817, LOC101514618, LOC101514257, LOC101493861, LOC101514390, LOC101497809, LOC101499169, LOC101507060,
LOC101514154, LOC101514932, LOC101503416, LOC101500686, LOC101514601, LOC101499736, LOC101509734, LOC101504152, LOC101497669, LOC105852487, LOC101500643, LOC101496464, LOC101498842, LOC101498961, LOC101495881, LOC101491487, LOC101495174
